Pathway: Glyoxylate and dicarboxylate metabolism - Thermostichus vulcanus
KEGG pathway tvn00630
Organism: Thermostichus vulcanus (Prokaryotes > Bacteria > Cyanobacteriota > Thermostichus)
Derived from the reference map by orthology, which does not show that the pathway is active here.
Class: Metabolism > Carbohydrate metabolism

## Reactions
* D-Ribulose 1,5-bisphosphate => 2-Phosphoglycolate + 3-Phospho-D-glycerate. D-Ribulose 1,5-bisphosphate + Oxygen <=> 3-Phospho-D-glycerate + 2-Phosphoglycolate (R03140, EC 4.1.1.39). Catalysed by ribulose-bisphosphate carboxylase large chain: rbcL (NIES2134_114050); ribulose-bisphosphate carboxylase small chain: rbcS (NIES2134_114070).
* 2-Phosphoglycolate => Glycolate. 2-Phosphoglycolate + H2O <=> Glycolate + Orthophosphate (R01334, EC 3.1.3.18). Catalysed by phosphoglycolate phosphatase: NIES2134_101860.
* Glycolate + Oxygen <=> Glyoxylate + Hydrogen peroxide (R00475, EC 1.1.3.15). Catalysed by glycolate dehydrogenase FAD-linked subunit: glcD (NIES2134_115060); glycolate dehydrogenase FAD-binding subunit: glcE (NIES2134_115800); glycolate dehydrogenase iron-sulfur subunit: NIES2134_115790.
* Glycine => L-Serine. 5,10-Methylenetetrahydrofolate + Glycine + H2O <=> Tetrahydrofolate + L-Serine (R00945, EC 2.1.2.1). Catalysed by glycine hydroxymethyltransferase: gylA (NIES2134_120510).
* Glycine => Ammonia. Glycine + Tetrahydrofolate + NAD+ <=> 5,10-Methylenetetrahydrofolate + Ammonia + CO2 + NADH + H+ (R01221, EC 1.4.1.27). Catalysed by glycine cleavage system P protein (glycine dehydrogenase): NIES2134_115290; dihydrolipoyl dehydrogenase: NIES2134_110510; glycine cleavage system T protein (aminomethyltransferase): NIES2134_123300; glycine cleavage system H protein: NIES2134_115940.
* Acetyl-CoA + Oxaloacetate <=> Citrate. Citrate + CoA <=> Acetyl-CoA + H2O + Oxaloacetate (R00351, EC 2.3.3.1). Catalysed by citrate synthase: NIES2134_107590.
* Citrate <=> cis-Aconitate. Citrate <=> cis-Aconitate + H2O (R01325, EC 4.2.1.3). Catalysed by aconitate hydratase 2 / 2-methylisocitrate dehydratase: NIES2134_105430.
* cis-Aconitate <=> Isocitrate. Isocitrate <=> cis-Aconitate + H2O (R01900, EC 4.2.1.3). Catalysed by aconitate hydratase 2 / 2-methylisocitrate dehydratase: NIES2134_105430.
* Glycolate => Glyoxylate. Glycolate + Acceptor <=> Glyoxylate + Reduced acceptor (R00476, EC 1.1.99.14). Catalysed by glycolate dehydrogenase FAD-linked subunit: glcD; glycolate dehydrogenase FAD-binding subunit: glcE; glycolate dehydrogenase iron-sulfur subunit: NIES2134_115790.
* L-Glutamate => L-Glutamine. ATP + L-Glutamate + Ammonia <=> ADP + Orthophosphate + L-Glutamine (R00253, EC 6.3.1.2). Catalysed by glutamine synthetase: glnA (NIES2134_115440).
* L-Glutamine + 2-Oxoglutarate => L-Glutamate. 2 L-Glutamate + 2 Oxidized ferredoxin <=> L-Glutamine + 2-Oxoglutarate + 2 Reduced ferredoxin + 2 H+ (R00021, EC 1.4.7.1). Catalysed by glutamate synthase (ferredoxin): glsF (NIES2134_111810).
* Acetate => Acetyl-CoA. ATP + Acetate + CoA <=> AMP + Diphosphate + Acetyl-CoA (R00235, EC 6.2.1.1). Catalysed by acetyl-CoA synthetase: NIES2134_110330.
* 4-Hydroxy-2-oxoglutarate <=> Pyruvate + Glyoxylate (R00470, EC 4.1.3.42). Catalysed by 2-dehydro-3-deoxyphosphogluconate aldolase / (4S)-4-hydroxy-2-oxoglutarate aldolase: NIES2134_118590.
* N-Formylderivatives => Formate. 10-Formyltetrahydrofolate + H2O <=> Formate + Tetrahydrofolate (R00944, EC 3.5.1.10). Catalysed by formyltetrahydrofolate deformylase: purU (NIES2134_104660).

## Modules complete in this genome
* Glycine cleavage system (M00621)
